Pathway: Bacterial chemotaxis - Paraperibacillus esterisolvens
KEGG pathway pest02030
Organism: Paraperibacillus esterisolvens (Prokaryotes > Bacteria > Bacilli > Paraperibacillus)
Genes are placed on KEGG's reference pathway by orthology. The organism may not use every step.
Only part of this genome's gene assignments is listed here.
Class: Cellular Processes > Cell motility

Chemotaxis is the process by which cells sense chemical gradients in their environment and then move towards more favorable conditions. In chemotaxis, events at the receptors control autophosphorylation of the CheA histidine kinase, and the phosphohistidine is the substrate for the response regulator CheY, which catalyzes the transfer of the phosphoryl group to a conserved aspartate. The resulting CheY-P can interact with the switch mechanism in the motor. This interaction causes a change in behavior, such as in direction or speed of rotation of flagella.

Interactions and regulation (reference wiring, genes placed by orthology)
- The complex of fliM + fliG acts indirectly on motA.
- D-Galactose activates mglB.

Genes
- fliG (V1501_07370): flagellar motor switch protein FliG [K02410]
- fliM (V1501_07425): flagellar motor switch protein FliM [K02416]
- motA (V1501_03785): chemotaxis protein MotA [K02556]
- mglB (V1501_03220): methyl-galactoside transport system substrate-binding protein [K10540]
